Pyruvate metabolism in Solemya velum gill symbiont WH
Subsystem of EMBL GEMs Solemya velum gill symbiont WH, a genome-scale metabolic model of Solemya velum gill symbiont WH. It holds 8 reactions and 4 genes.
The model file names no subsystems; reactions are grouped by the subsystem or pathway that their identifiers have in BiGG, VMH, KEGG or MetaCyc, so a group may be only a fragment of its pathway.

reaction | equation | compartment | EC | gene rule | PMID
Acetate kinase | Acetate + ATP <=> Acetyl phosphate + ADP | cytosol | 2.7.2.15 | purT | -
Phosphotransacetylase | Acetyl-CoA + Phosphate <=> Acetyl phosphate + CoA | cytosol | 2.3.1.8 | - | -
Acetyl-CoA synthetase | Acetate + ATP + CoA => Acetyl-CoA + AMP + Diphosphate | cytosol | 6.2.1.1 | acs | -
Acetaldehyde dehydrogenase | Acetyl-CoA + 2 H+ + 2 NADH => CoA + Ethanol + 2 NAD+ | cytosol | - | - | -
Aldose reductase (acetol) | Acetol + H+ + NADPH => (S)-Propane-1,2-diol + NADP+ | cytosol | - | - | -
(S)-Malate:(acceptor) oxidoreductase | FAD + L-Malate => FADH2 + Oxaloacetate | cytosol | 1.1.5.4 | WP_052132310.1 | -
Lactate racemase | L-Lactate <=> D-Lactate | cytosol | 5.1.2.1 | - | -
Pyruvate synthase | CoA + 2 Flavodoxin semi oxidized + Pyruvate => Acetyl-CoA + CO2 + 2 Flavodoxin reduced + H+ | cytosol | - | WP_043117862.1 | -